Organism: Streptomyces xanthii. Proteins placed by automatic annotation (unreviewed entries).

Member: N-acylneuraminate cytidylyltransferase (EC 2.7.7.43). Genes: IAG42_13300 (A0A7H1B6Z2)
  an N-acylneuraminate + CTP = a CMP-N-acyl-beta-neuraminate + diphosphate [RHEA:11344]

Pathway: N-acetylneuraminate metabolism (amino-sugar metabolism) in Streptomyces xanthii.
